Organism: Acanthamoeba castellanii str. Neff. Proteins placed by automatic annotation (unreviewed entries).

Sub-pathway: IMP from hypoxanthine
Step 1 of 1: hypoxanthine phosphoribosyltransferase (EC 2.4.2.8). Genes: ACA1_214340 (L8GSE8)
  IMP + diphosphate = hypoxanthine + 5-phospho-alpha-D-ribose 1-diphosphate [RHEA:17973]

Not placed at a step:
Other members. Genes: ACA1_248360 (L8GY02)

Pathway: IMP biosynthesis via salvage pathway (purine metabolism) in Acanthamoeba castellanii str. Neff.
